Organism: Danio rerio

Ligands in cell-cell communication lists:
cd28: listed by ConnectomeDB2025; inferred from the human pair; PMID 23275603

Receptor: zgc:153911